Protein translocation > nucleus > nucleocytoplasmic transport > cargo receptor activities > import karyopherin (IMB3)
Panicum hallii, MapMan bin assignment (PLAZA 5.0)

Identifier: 23.5.1.2.4
Parent bin: Protein translocation > nucleus > nucleocytoplasmic transport > cargo receptor activities

Genes assigned to this bin (2):
- Pahal.2G422900
- Pahal.9G125400
